Organism: Mus musculus (translated from human by orthology)
Evidence: text mining, prediction, high-throughput screens or automatic expansion of pathway diagrams; not curated as such by hand

Text-mined or predicted regulation:
- Transcription factors without a cited paper, each regulates transcription of [this gene product]: Ctcf, E2f4, Egr1, Foxa1, Hnf4a [PAZAR, DoRothEA confidence D]; Maff, Mafk [ENCODE-proximal]

Target: Scrt2
Identifier: Q8BTH6
Protein name: Transcriptional repressor scratch 2